A KEGG organism pathway
Organism: Chlamydotis macqueenii (Macqueen's bustard) (Eukaryotes > Animals > Birds > other Neoaves)
The steps and any description are KEGG's general ones. This genome's genes are matched to them by orthology.

[Genes]
- NTHL1 (104480409): endonuclease III-like protein 1 [K10773; EC 3.2.2.-, 4.2.99.18]
- NEIL1 (104475836): endonuclease 8-like 1 [K10567; EC 3.2.2.-, 4.2.99.18]
- NEIL2 (104481720): endonuclease 8-like 2 [K10568; EC 3.2.2.-, 4.2.99.18]
- NEIL3 (104473209): endonuclease 8-like 3 [K10569; EC 3.2.2.-, 4.2.99.18]
- UNG (104474166): uracil-DNA glycosylase [K03648; EC 3.2.2.27]
- MUTYH (104481751): A/G-specific adenine DNA glycosylase [K03575; EC 3.2.2.31]
- MPG (104483024): DNA-3-methyladenine glycosylase [K03652; EC 3.2.2.21]
- MBD4 (104481433): methyl-CpG-binding domain protein 4 [K10801; EC 3.2.2.-]
- TDG (104484881): G/T mismatch-specific thymine DNA glycosylase [K20813; EC 3.2.2.29]
- TDP1 (104485145): tyrosyl-DNA phosphodiesterase 1 [K10862; EC 3.1.4.-]
- POLB (104473790): DNA polymerase beta [K02330; EC 2.7.7.7, 4.2.99.-]
- POLL (104487546): DNA polymerase lambda [K03512; EC 2.7.7.7, 4.2.99.-]
- HMGB1 (104483248): high mobility group protein B1 [K10802]
- PARP1 (104487477): poly [ADP-ribose] polymerase 1 [K24070; EC 2.4.2.30]
- PARP3 (104484034): poly [ADP-ribose] polymerase 3 [K10798; EC 2.4.2.-]
- PARP4 (104485226): poly [ADP-ribose] polymerase 4 [K10798; EC 2.4.2.-]
- PARG (104487629): poly(ADP-ribose) glycohydrolase [K07759; EC 3.2.1.143]
- ADPRS (104473837): poly(ADP-ribose) glycohydrolase ARH3 [K11687; EC 3.2.1.143]
- APTX (104483870): aprataxin isoform X1 [K10863; EC 3.6.1.70, 3.6.1.71, 3.6.1.72]
- POLG (104473792): DNA polymerase subunit gamma-1 [K02332; EC 2.7.7.7]
- POLG2 (104473418): DNA polymerase subunit gamma-2, mitochondrial [K02333]
- LIG3 (104487781): DNA ligase 3 [K10776; EC 6.5.1.1]
- POLD3 (104478392): DNA polymerase delta subunit 3 [K03504]
- POLE2 (104474197): DNA polymerase epsilon subunit 2 [K02325; EC 2.7.7.7]
- POLE3 (104474207): DNA polymerase epsilon subunit 3 [K02326; EC 2.7.7.7]
- PCNA (104474542): proliferating cell nuclear antigen [K04802]
- RFC1 (104477910): replication factor C subunit 1 [K10754]
- RFC2 (104483459): replication factor C subunit 2 [K10755]
- RFC4 (104474526): replication factor C subunit 4 [K10755]
- RFC5 (104474157): replication factor C subunit 5 [K10756]
- RFC3 (104479244): replication factor C subunit 3 [K10756]
- FEN1 (104485416): LOW QUALITY PROTEIN: flap endonuclease 1 [K04799; EC 3.1.-.-]

Name of this pathway: Base excision repair - Chlamydotis macqueenii (Macqueen's bustard)
KEGG pathway cmac03410
Class: Genetic Information Processing > Replication and repair
